One subsystem of EMBL GEMs Budvicia aquatica DSM 5075 ATCC 35567, a genome-scale metabolic model of Budvicia aquatica DSM 5075 ATCC 35567: 225 reactions and 27 genes (part 1 of 2).
The model file names no subsystems; reactions are grouped by the subsystem or pathway that their identifiers have in BiGG, VMH, KEGG or MetaCyc, so a group may be only a fragment of its pathway.

1. Acyl-(acyl carrier protein):phosphate acyltransferase (C12:0)
   Dodecanoyl-ACP (n-C12:0ACP) + H+ + Phosphate => Acyl carrier protein + Dodecanoly-phosphate (n-C12:0)  (cytosol)
   Genes: WP_029095370.1 and WP_029095374.1

2. Acyl-phosphate:glycerol-3-phosphate acyltransferase (C12:0)
   Dodecanoly-phosphate (n-C12:0) + Glycerol 3-phosphate => 1-dodecanoyl-sn-glycerol 3-phosphate + H+ + Phosphate  (cytosol)
   Genes: WP_029094738.1

3. 1-tetradecanoyl-sn-glycerol 3-phosphate O-acyltransferase (n-C12:0), EC 2.3.1.51
   1-dodecanoyl-sn-glycerol 3-phosphate + Dodecanoyl-ACP (n-C12:0ACP) => Acyl carrier protein + 1,2-didodecanoyl-sn-glycerol 3-phosphate  (cytosol)
   Genes: WP_029094625.1

4. CDP-diacylglycerol synthetase (n-C12:0), EC 2.7.7.41
   CTP + H+ + 1,2-didodecanoyl-sn-glycerol 3-phosphate => CDP-1,2-didodecanoylglycerol + Diphosphate  (cytosol)
   Genes: WP_029093974.1 or WP_029094434.1

5. CDP-Diacylglycerol pyrophostatase (n-C12:0), EC 3.6.1.26
   CDP-1,2-didodecanoylglycerol + H2O => CMP + 2 H+ + 1,2-didodecanoyl-sn-glycerol 3-phosphate  (cytosol)
   Genes: WP_084167159.1

6. Phosphatidate phosphatase (n-C12:0)
   H2O + 1,2-didodecanoyl-sn-glycerol 3-phosphate => 1,2-Diacyl-sn-glycerol (didodecanoyl, n-C12:0) + Phosphate  (cytosol)
   Genes: WP_084167078.1

7. Diacylglycerol kinase (n-C12:0)
   1,2-Diacyl-sn-glycerol (didodecanoyl, n-C12:0) + ATP => ADP + H+ + 1,2-didodecanoyl-sn-glycerol 3-phosphate  (cytosol)
   Genes: WP_029096963.1

8. Phosphatidylglycerol synthase (n-C12:0), EC 2.7.8.5
   CDP-1,2-didodecanoylglycerol + Glycerol 3-phosphate => CMP + H+ + Phosphatidylglycerophosphate (didodecanoyl, n-C12:0)  (cytosol)
   Genes: WP_029094542.1

9. Phosphatidylglycerol phosphate phosphatase (n-C14:0), EC 3.1.3.27
   H2O + Phosphatidylglycerophosphate (didodecanoyl, n-C12:0) => Phosphatidylglycerol (didodecanoyl, n-C12:0) + Phosphate  (cytosol)
   Genes: WP_029092961.1 or WP_084167078.1

10. Phosphatidylserine syntase (n-C12:0), EC 2.7.8.8
   CDP-1,2-didodecanoylglycerol + L-Serine => CMP + H+ + Phosphatidylserine (didodecanoyl, n-C12:0)  (cytosol)
   Genes: WP_029096093.1

11. Phosphatidylserine decarboxylase (n-C12:0), EC 4.1.1.65
   H+ + Phosphatidylserine (didodecanoyl, n-C12:0) => CO2 + Phosphatidylethanolamine (didodecanoyl, n-C12:0)  (cytosol)
   Genes: WP_029094293.1

12. Acylphosphatase (C12:0)
   Dodecanoly-phosphate (n-C12:0) + H2O => Dodecanoate (n-C12:0) + 2 H+ + Phosphate  (cytosol)
   Genes: WP_029096023.1

13. 2-acyl-glycerophospho-ethanolamine acyltransferase (n-C12:0)
   2-Acyl-sn-glycero-3-phosphoethanolamine (n-C12:0) + ATP + Dodecanoate (n-C12:0) => AMP + Phosphatidylethanolamine (didodecanoyl, n-C12:0) + Diphosphate  (cytosol)
   Genes: WP_029093975.1 or WP_029094385.1

14. 2-acyl-glycerophospho-glycerol acyltransferase (n-C12:0)
   2-Acyl-sn-glycero-3-phosphoglycerol (n-C12:0) + ATP + Dodecanoate (n-C12:0) => AMP + Phosphatidylglycerol (didodecanoyl, n-C12:0) + Diphosphate  (cytosol)
   Genes: WP_029093975.1 or WP_029094385.1

15. Acyl-(acyl carrier protein):phosphate acyltransferase (C14:0)
   H+ + Myristoyl-ACP (n-C14:0ACP) + Phosphate => Acyl carrier protein + Tetradecanoyl-phosphate (n-C14:0)  (cytosol)
   Genes: WP_029095370.1 and WP_029095374.1

16. Acyl-phosphate:glycerol-3-phosphate acyltransferase (C14:0)
   Glycerol 3-phosphate + Tetradecanoyl-phosphate (n-C14:0) => 1-tetradecanoyl-sn-glycerol 3-phosphate + H+ + Phosphate  (cytosol)
   Genes: WP_029094738.1

17. 1-tetradecanoyl-sn-glycerol 3-phosphate O-acyltransferase (n-C14:0), EC 2.3.1.51
   1-tetradecanoyl-sn-glycerol 3-phosphate + Myristoyl-ACP (n-C14:0ACP) => Acyl carrier protein + 1,2-ditetradecanoyl-sn-glycerol 3-phosphate  (cytosol)
   Genes: WP_029094625.1

18. CDP-diacylglycerol synthetase (n-C14:0), EC 2.7.7.41
   CTP + H+ + 1,2-ditetradecanoyl-sn-glycerol 3-phosphate => CDP-1,2-ditetradecanoylglycerol + Diphosphate  (cytosol)
   Genes: WP_029093974.1 or WP_029094434.1

19. CDP-Diacylglycerol pyrophostatase (n-C14:0), EC 3.6.1.26
   CDP-1,2-ditetradecanoylglycerol + H2O => CMP + 2 H+ + 1,2-ditetradecanoyl-sn-glycerol 3-phosphate  (cytosol)
   Genes: WP_084167159.1

20. Phosphatidate phosphatase (n-C14:0)
   H2O + 1,2-ditetradecanoyl-sn-glycerol 3-phosphate => 1,2-Diacyl-sn-glycerol (ditetradecanoyl, n-C14:0) + Phosphate  (cytosol)
   Genes: WP_084167078.1

21. Diacylglycerol kinase (n-C14:0)
   1,2-Diacyl-sn-glycerol (ditetradecanoyl, n-C14:0) + ATP => ADP + H+ + 1,2-ditetradecanoyl-sn-glycerol 3-phosphate  (cytosol)
   Genes: WP_029096963.1

22. Phosphatidylglycerol synthase (n-C14:0)
   CDP-1,2-ditetradecanoylglycerol + Glycerol 3-phosphate => CMP + H+ + Phosphatidylglycerophosphate (ditetradecanoyl, n-C14:0)  (cytosol)
   Genes: WP_029094542.1

23. Phosphatidylglycerol phosphate phosphatase (n-C14:0)
   H2O + Phosphatidylglycerophosphate (ditetradecanoyl, n-C14:0) => Phosphatidylglycerol (ditetradecanoyl, n-C14:0) + Phosphate  (cytosol)
   Genes: WP_029092961.1 or WP_084167078.1

24. Phosphatidylserine syntase (n-C14:0)
   CDP-1,2-ditetradecanoylglycerol + L-Serine => CMP + H+ + Phosphatidylserine (ditetradecanoyl, n-C14:0)  (cytosol)
   Genes: WP_029096093.1

25. Phosphatidylserine decarboxylase (n-C14:0)
   H+ + Phosphatidylserine (ditetradecanoyl, n-C14:0) => CO2 + Phosphatidylethanolamine (ditetradecanoyl, n-C14:0)  (cytosol)
   Genes: WP_029094293.1

26. Acylphosphatase (C14:0)
   H2O + Tetradecanoyl-phosphate (n-C14:0) => 2 H+ + Phosphate + Tetradecanoate (n-C14:0)  (cytosol)
   Genes: WP_029096023.1

27. 2-acyl-glycerophospho-ethanolamine acyltransferase (n-C14:0)
   2-Acyl-sn-glycero-3-phosphoethanolamine (n-C14:0) + ATP + Tetradecanoate (n-C14:0) => AMP + Phosphatidylethanolamine (ditetradecanoyl, n-C14:0) + Diphosphate  (cytosol)
   Genes: WP_029093975.1 or WP_029094385.1

28. 2-acyl-glycerophospho-glycerol acyltransferase (n-C14:0)
   2-Acyl-sn-glycero-3-phosphoglycerol (n-C14:0) + ATP + Tetradecanoate (n-C14:0) => AMP + Phosphatidylglycerol (ditetradecanoyl, n-C14:0) + Diphosphate  (cytosol)
   Genes: WP_029093975.1 or WP_029094385.1

29. Acyl-(acyl carrier protein):phosphate acyltransferase (C14:1)
   H+ + Phosphate + Cis-tetradec-7-enoyl-[acyl-carrier protein] (n-C14:1) => Acyl carrier protein + Tetradecanoyl-phosphate (n-C14:1)  (cytosol)
   Genes: WP_029095370.1 and WP_029095374.1

30. Acyl-phosphate:glycerol-3-phosphate acyltransferase (C14:1)
   Glycerol 3-phosphate + Tetradecanoyl-phosphate (n-C14:1) => 1-tetradec-7-enoyl-sn-glycerol 3-phosphate + H+ + Phosphate  (cytosol)
   Genes: WP_029094738.1

31. 1-tetradec-7-enoyl-sn-glycerol 3-phosphate O-acyltransferase (n-C14:1), EC 2.3.1.51
   1-tetradec-7-enoyl-sn-glycerol 3-phosphate + Cis-tetradec-7-enoyl-[acyl-carrier protein] (n-C14:1) => Acyl carrier protein + 1,2-ditetradec-7-enoyl-sn-glycerol 3-phosphate  (cytosol)
   Genes: WP_029094625.1

32. CDP-diacylglycerol synthetase (n-C14:1), EC 2.7.7.41
   CTP + H+ + 1,2-ditetradec-7-enoyl-sn-glycerol 3-phosphate => CDP-1,2-ditetradec-7-enoylglycerol + Diphosphate  (cytosol)
   Genes: WP_029093974.1 or WP_029094434.1

33. CDP-Diacylglycerol pyrophostatase (n-C14:1), EC 3.6.1.26
   CDP-1,2-ditetradec-7-enoylglycerol + H2O => CMP + 2 H+ + 1,2-ditetradec-7-enoyl-sn-glycerol 3-phosphate  (cytosol)
   Genes: WP_084167159.1

34. Phosphatidate phosphatase (n-C14:1)
   H2O + 1,2-ditetradec-7-enoyl-sn-glycerol 3-phosphate => 1,2-Diacyl-sn-glycerol (ditetradec-7-enoyl, n-C14:1) + Phosphate  (cytosol)
   Genes: WP_084167078.1

35. Diacylglycerol kinase (n-C14:1)
   1,2-Diacyl-sn-glycerol (ditetradec-7-enoyl, n-C14:1) + ATP => ADP + H+ + 1,2-ditetradec-7-enoyl-sn-glycerol 3-phosphate  (cytosol)
   Genes: WP_029096963.1

36. Phosphatidylglycerol synthase (n-C14:1)
   CDP-1,2-ditetradec-7-enoylglycerol + Glycerol 3-phosphate => CMP + H+ + Phosphatidylglycerophosphate (ditetradec-7-enoyl, n-C14:1)  (cytosol)
   Genes: WP_029094542.1

37. Phosphatidylglycerol phosphate phosphatase (n-C14:1)
   H2O + Phosphatidylglycerophosphate (ditetradec-7-enoyl, n-C14:1) => Phosphatidylglycerol (ditetradec-7-enoyl, n-C14:1) + Phosphate  (cytosol)
   Genes: WP_029092961.1 or WP_084167078.1

38. Phosphatidylserine syntase (n-C14:1)
   CDP-1,2-ditetradec-7-enoylglycerol + L-Serine => CMP + H+ + Phosphatidylserine (ditetradec-7-enoyl, n-C14:1)  (cytosol)
   Genes: WP_029096093.1

39. Phosphatidylserine decarboxylase (n-C14:1)
   H+ + Phosphatidylserine (ditetradec-7-enoyl, n-C14:1) => CO2 + Phosphatidylethanolamine (ditetradec-7-enoyl, n-C14:1)  (cytosol)
   Genes: WP_029094293.1

40. Acylphosphatase (C14:1)
   H2O + Tetradecanoyl-phosphate (n-C14:1) => 2 H+ + Phosphate + Tetradecenoate (n-C14:1)  (cytosol)
   Genes: WP_029096023.1

41. 2-acyl-glycerophospho-ethanolamine acyltransferase (n-C14:1)
   2-Acyl-sn-glycero-3-phosphoethanolamine (n-C14:1) + ATP + Tetradecenoate (n-C14:1) => AMP + Phosphatidylethanolamine (ditetradec-7-enoyl, n-C14:1) + Diphosphate  (cytosol)
   Genes: WP_029093975.1 or WP_029094385.1

42. 2-acyl-glycerophospho-glycerol acyltransferase (n-C14:1)
   2-Acyl-sn-glycero-3-phosphoglycerol (n-C14:1) + ATP + Tetradecenoate (n-C14:1) => AMP + Phosphatidylglycerol (ditetradec-7-enoyl, n-C14:1) + Diphosphate  (cytosol)
   Genes: WP_029093975.1 or WP_029094385.1

43. Acyl-(acyl carrier protein):phosphate acyltransferase (C16:0)
   H+ + Palmitoyl-ACP (n-C16:0ACP) + Phosphate => Acyl carrier protein + Hexadecanoyl-phosphate (n-C16:0)  (cytosol)
   Genes: WP_029095370.1 and WP_029095374.1

44. Acyl-phosphate:glycerol-3-phosphate acyltransferase (C16:0)
   Glycerol 3-phosphate + Hexadecanoyl-phosphate (n-C16:0) => 1-hexadecanoyl-sn-glycerol 3-phosphate + H+ + Phosphate  (cytosol)
   Genes: WP_029094738.1

45. 1-hexadecanoyl-sn-glycerol 3-phosphate O-acyltransferase (n-C16:0), EC 2.3.1.51
   1-hexadecanoyl-sn-glycerol 3-phosphate + Palmitoyl-ACP (n-C16:0ACP) => Acyl carrier protein + 1,2-dihexadecanoyl-sn-glycerol 3-phosphate  (cytosol)
   Genes: WP_029094625.1

46. CDP-diacylglycerol synthetase (n-C16:0), EC 2.7.7.41
   CTP + H+ + 1,2-dihexadecanoyl-sn-glycerol 3-phosphate => CDP-1,2-dihexadecanoylglycerol + Diphosphate  (cytosol)
   Genes: WP_029093974.1 or WP_029094434.1

47. CDP-Diacylglycerol pyrophostatase (n-C16:0), EC 3.6.1.26
   CDP-1,2-dihexadecanoylglycerol + H2O => CMP + 2 H+ + 1,2-dihexadecanoyl-sn-glycerol 3-phosphate  (cytosol)
   Genes: WP_084167159.1

48. Phosphatidate phosphatase (n-C16:0), EC 3.1.3.4
   H2O + 1,2-dihexadecanoyl-sn-glycerol 3-phosphate => 1,2-Diacyl-sn-glycerol (dihexadecanoyl, n-C16:0) + Phosphate  (cytosol)
   Genes: WP_084167078.1

49. Diacylglycerol kinase (n-C16:0), EC 2.7.1.107
   1,2-Diacyl-sn-glycerol (dihexadecanoyl, n-C16:0) + ATP => ADP + H+ + 1,2-dihexadecanoyl-sn-glycerol 3-phosphate  (cytosol)
   Genes: WP_029096963.1

50. Phosphatidylglycerol synthase (n-C16:0), EC 2.7.8.5
   CDP-1,2-dihexadecanoylglycerol + Glycerol 3-phosphate => CMP + H+ + Phosphatidylglycerophosphate (dihexadecanoyl, n-C16:0)  (cytosol)
   Genes: WP_029094542.1

51. Phosphatidylglycerol phosphate phosphatase (n-C16:0), EC 3.1.3.27
   H2O + Phosphatidylglycerophosphate (dihexadecanoyl, n-C16:0) => Phosphatidylglycerol (dihexadecanoyl, n-C16:0) + Phosphate  (cytosol)
   Genes: WP_029092961.1 or WP_084167078.1

52. Phosphatidylserine syntase (n-C16:0), EC 2.7.8.8
   CDP-1,2-dihexadecanoylglycerol + L-Serine => CMP + H+ + Phosphatidylserine (dihexadecanoyl, n-C16:0)  (cytosol)
   Genes: WP_029096093.1

53. Phosphatidylserine decarboxylase (n-C16:0), EC 4.1.1.65
   H+ + Phosphatidylserine (dihexadecanoyl, n-C16:0) => CO2 + Phosphatidylethanolamine (dihexadecanoyl, n-C16:0)  (cytosol)
   Genes: WP_029094293.1

54. Acylphosphatase (C16:0)
   H2O + Hexadecanoyl-phosphate (n-C16:0) => 2 H+ + Hexadecanoate (n-C16:0) + Phosphate  (cytosol)
   Genes: WP_029096023.1

55. 2-acyl-glycerophospho-ethanolamine acyltransferase (n-C16:0), EC 2.3.1.40
   2-Acyl-sn-glycero-3-phosphoethanolamine (n-C16:0) + ATP + Hexadecanoate (n-C16:0) => AMP + Phosphatidylethanolamine (dihexadecanoyl, n-C16:0) + Diphosphate  (cytosol)
   Genes: WP_029093975.1 or WP_029094385.1

56. 2-acyl-glycerophospho-glycerol acyltransferase (n-C16:0)
   2-Acyl-sn-glycero-3-phosphoglycerol (n-C16:0) + ATP + Hexadecanoate (n-C16:0) => AMP + Phosphatidylglycerol (dihexadecanoyl, n-C16:0) + Diphosphate  (cytosol)
   Genes: WP_029093975.1 or WP_029094385.1

57. Acyl-(acyl carrier protein):phosphate acyltransferase (C16:1)
   H+ + Cis-hexadec-9-enoyl-[acyl-carrier protein] (n-C16:1) + Phosphate => Acyl carrier protein + Hexadecanoyl-phosphate (n-C16:1)  (cytosol)
   Genes: WP_029095370.1 and WP_029095374.1

58. Acyl-phosphate:glycerol-3-phosphate acyltransferase (C16:1)
   Glycerol 3-phosphate + Hexadecanoyl-phosphate (n-C16:1) => 1-hexadec-9-enoyl-sn-glycerol 3-phosphate + H+ + Phosphate  (cytosol)
   Genes: WP_029094738.1

59. 1-hexadec-7-enoyl-sn-glycerol 3-phosphate O-acyltransferase (n-C16:1), EC 2.3.1.51
   1-hexadec-9-enoyl-sn-glycerol 3-phosphate + Cis-hexadec-9-enoyl-[acyl-carrier protein] (n-C16:1) => Acyl carrier protein + 1,2-dihexadec-9-enoyl-sn-glycerol 3-phosphate  (cytosol)
   Genes: WP_029094625.1

60. CDP-diacylglycerol synthetase (n-C16:1), EC 2.7.7.41
   CTP + H+ + 1,2-dihexadec-9-enoyl-sn-glycerol 3-phosphate => CDP-1,2-dihexadec-9-enoylglycerol + Diphosphate  (cytosol)
   Genes: WP_029093974.1 or WP_029094434.1

61. CDP-Diacylglycerol pyrophostatase (n-C16:1), EC 3.6.1.26
   CDP-1,2-dihexadec-9-enoylglycerol + H2O => CMP + 2 H+ + 1,2-dihexadec-9-enoyl-sn-glycerol 3-phosphate  (cytosol)
   Genes: WP_084167159.1

62. Phosphatidate phosphatase (n-C16:1)
   H2O + 1,2-dihexadec-9-enoyl-sn-glycerol 3-phosphate => 1,2-Diacyl-sn-glycerol (dihexadec-9-enoyl, n-C16:1) + Phosphate  (cytosol)
   Genes: WP_084167078.1

63. Diacylglycerol kinase (n-C16:1)
   1,2-Diacyl-sn-glycerol (dihexadec-9-enoyl, n-C16:1) + ATP => ADP + H+ + 1,2-dihexadec-9-enoyl-sn-glycerol 3-phosphate  (cytosol)
   Genes: WP_029096963.1

64. Phosphatidylglycerol synthase (n-C16:1), EC 2.7.8.5
   CDP-1,2-dihexadec-9-enoylglycerol + Glycerol 3-phosphate => CMP + H+ + Phosphatidylglycerophosphate (dihexadec-9-enoyl, n-C16:1)  (cytosol)
   Genes: WP_029094542.1

65. Phosphatidylglycerol phosphate phosphatase (n-C16:1), EC 3.1.3.27
   H2O + Phosphatidylglycerophosphate (dihexadec-9-enoyl, n-C16:1) => Phosphatidylglycerol (dihexadec-9-enoyl, n-C16:1) + Phosphate  (cytosol)
   Genes: WP_029092961.1 or WP_084167078.1

66. Phosphatidylserine syntase (n-C16:1), EC 2.7.8.8
   CDP-1,2-dihexadec-9-enoylglycerol + L-Serine => CMP + H+ + Phosphatidylserine (dihexadec-9-enoyl, n-C16:1)  (cytosol)
   Genes: WP_029096093.1

67. Phosphatidylserine decarboxylase (n-C16:1), EC 4.1.1.65
   H+ + Phosphatidylserine (dihexadec-9-enoyl, n-C16:1) => CO2 + Phosphatidylethanolamine (dihexadec-9enoyl, n-C16:1)  (cytosol)
   Genes: WP_029094293.1

68. Acylphosphatase (C16:1)
   H2O + Hexadecanoyl-phosphate (n-C16:1) => 2 H+ + Hexadecenoate (n-C16:1) + Phosphate  (cytosol)
   Genes: WP_029096023.1

69. 2-acyl-glycerophospho-ethanolamine acyltransferase (n-C16:1)
   2-Acyl-sn-glycero-3-phosphoethanolamine (n-C16:1) + ATP + Hexadecenoate (n-C16:1) => AMP + Phosphatidylethanolamine (dihexadec-9enoyl, n-C16:1) + Diphosphate  (cytosol)
   Genes: WP_029093975.1 or WP_029094385.1

70. 2-acyl-glycerophospho-glycerol acyltransferase (n-C16:1)
   2-Acyl-sn-glycero-3-phosphoglycerol (n-C16:1) + ATP + Hexadecenoate (n-C16:1) => AMP + Phosphatidylglycerol (dihexadec-9-enoyl, n-C16:1) + Diphosphate  (cytosol)
   Genes: WP_029093975.1 or WP_029094385.1

71. Acyl-(acyl carrier protein):phosphate acyltransferase (C18:0)
   H+ + Octadecanoyl-ACP (n-C18:0ACP) + Phosphate => Acyl carrier protein + Octadecanoyl-phosphate (n-C18:0)  (cytosol)
   Genes: WP_029095370.1 and WP_029095374.1

72. Acyl-phosphate:glycerol-3-phosphate acyltransferase (C18:0)
   Glycerol 3-phosphate + Octadecanoyl-phosphate (n-C18:0) => 1-octadecanoyl-sn-glycerol 3-phosphate + H+ + Phosphate  (cytosol)
   Genes: WP_029094738.1

73. 1-octadecanoyl-sn-glycerol 3-phosphate O-acyltransferase (n-C18:0), EC 2.3.1.51
   1-octadecanoyl-sn-glycerol 3-phosphate + Octadecanoyl-ACP (n-C18:0ACP) => Acyl carrier protein + 1,2-dioctadecanoyl-sn-glycerol 3-phosphate  (cytosol)
   Genes: WP_029094625.1

74. CDP-diacylglycerol synthetase (n-C18:0), EC 2.7.7.41
   CTP + H+ + 1,2-dioctadecanoyl-sn-glycerol 3-phosphate => CDP-1,2-dioctadecanoylglycerol + Diphosphate  (cytosol)
   Genes: WP_029093974.1 or WP_029094434.1

75. CDP-Diacylglycerol pyrophostatase (n-C18:0), EC 3.6.1.26
   CDP-1,2-dioctadecanoylglycerol + H2O => CMP + 2 H+ + 1,2-dioctadecanoyl-sn-glycerol 3-phosphate  (cytosol)
   Genes: WP_084167159.1

76. Phosphatidate phosphatase (n-C18:0)
   H2O + 1,2-dioctadecanoyl-sn-glycerol 3-phosphate => 1,2-Diacyl-sn-glycerol (dioctadecanoyl, n-C18:0) + Phosphate  (cytosol)
   Genes: WP_084167078.1

77. Diacylglycerol kinase (n-C18:0)
   1,2-Diacyl-sn-glycerol (dioctadecanoyl, n-C18:0) + ATP => ADP + H+ + 1,2-dioctadecanoyl-sn-glycerol 3-phosphate  (cytosol)
   Genes: WP_029096963.1

78. Phosphatidylglycerol synthase (n-C18:0), EC 2.7.8.5
   CDP-1,2-dioctadecanoylglycerol + Glycerol 3-phosphate => CMP + H+ + Phosphatidylglycerophosphate (dioctadecanoyl, n-C18:0)  (cytosol)
   Genes: WP_029094542.1

79. Phosphatidylglycerol phosphate phosphatase (n-C18:0), EC 3.1.3.27
   H2O + Phosphatidylglycerophosphate (dioctadecanoyl, n-C18:0) => Phosphatidylglycerol (dioctadecanoyl, n-C18:0) + Phosphate  (cytosol)
   Genes: WP_029092961.1 or WP_084167078.1

80. Phosphatidylserine syntase (n-C18:0), EC 2.7.8.8
   CDP-1,2-dioctadecanoylglycerol + L-Serine => CMP + H+ + Phosphatidylserine (dioctadecanoyl, n-C18:0)  (cytosol)
   Genes: WP_029096093.1

81. Phosphatidylserine decarboxylase (n-C18:0), EC 4.1.1.65
   H+ + Phosphatidylserine (dioctadecanoyl, n-C18:0) => CO2 + Phosphatidylethanolamine (dioctadecanoyl, n-C18:0)  (cytosol)
   Genes: WP_029094293.1

82. Acylphosphatase (C18:0)
   H2O + Octadecanoyl-phosphate (n-C18:0) => 2 H+ + Octadecanoate (n-C18:0) + Phosphate  (cytosol)
   Genes: WP_029096023.1

83. 2-acyl-glycerophospho-ethanolamine acyltransferase (n-C18:0), EC 2.3.1.40
   2-Acyl-sn-glycero-3-phosphoethanolamine (n-C18:0) + ATP + Octadecanoate (n-C18:0) => AMP + Phosphatidylethanolamine (dioctadecanoyl, n-C18:0) + Diphosphate  (cytosol)
   Genes: WP_029093975.1 or WP_029094385.1

84. 2-acyl-glycerophospho-glycerol acyltransferase (n-C18:0)
   2-Acyl-sn-glycero-3-phosphoglycerol (n-C18:0) + ATP + Octadecanoate (n-C18:0) => AMP + Phosphatidylglycerol (dioctadecanoyl, n-C18:0) + Diphosphate  (cytosol)
   Genes: WP_029093975.1 or WP_029094385.1

85. Acyl-(acyl carrier protein):phosphate acyltransferase (C18:1)
   H+ + Cis-octadec-11-enoyl-[acyl-carrier protein] (n-C18:1) + Phosphate => Acyl carrier protein + Octadecanoyl-phosphate (n-C18:1)  (cytosol)
   Genes: WP_029095370.1 and WP_029095374.1

86. Acyl-phosphate:glycerol-3-phosphate acyltransferase (C18:1)
   Glycerol 3-phosphate + Octadecanoyl-phosphate (n-C18:1) => 1-octadec-11-enoyl-sn-glycerol 3-phosphate + H+ + Phosphate  (cytosol)
   Genes: WP_029094738.1

87. 1-octadec-7-enoyl-sn-glycerol 3-phosphate O-acyltransferase (n-C18:1), EC 2.3.1.51
   1-octadec-11-enoyl-sn-glycerol 3-phosphate + Cis-octadec-11-enoyl-[acyl-carrier protein] (n-C18:1) => Acyl carrier protein + 1,2-dioctadec-11-enoyl-sn-glycerol 3-phosphate  (cytosol)
   Genes: WP_029094625.1

88. CDP-diacylglycerol synthetase (n-C18:1), EC 2.7.7.41
   CTP + H+ + 1,2-dioctadec-11-enoyl-sn-glycerol 3-phosphate => CDP-1,2-dioctadec-11-enoylglycerol + Diphosphate  (cytosol)
   Genes: WP_029093974.1 or WP_029094434.1

89. CDP-Diacylglycerol pyrophostatase (n-C18:1), EC 3.6.1.26
   CDP-1,2-dioctadec-11-enoylglycerol + H2O => CMP + 2 H+ + 1,2-dioctadec-11-enoyl-sn-glycerol 3-phosphate  (cytosol)
   Genes: WP_084167159.1

90. Phosphatidate phosphatase (n-C18:1)
   H2O + 1,2-dioctadec-11-enoyl-sn-glycerol 3-phosphate => 1,2-Diacyl-sn-glycerol (dioctadec-11-enoyl, n-C18:1) + Phosphate  (cytosol)
   Genes: WP_084167078.1

91. Diacylglycerol kinase (n-C18:1)
   1,2-Diacyl-sn-glycerol (dioctadec-11-enoyl, n-C18:1) + ATP => ADP + H+ + 1,2-dioctadec-11-enoyl-sn-glycerol 3-phosphate  (cytosol)
   Genes: WP_029096963.1

92. Phosphatidylglycerol synthase (n-C18:1), EC 2.7.8.5
   CDP-1,2-dioctadec-11-enoylglycerol + Glycerol 3-phosphate => CMP + H+ + Phosphatidylglycerophosphate (dioctadec-11-enoyl, n-C18:1)  (cytosol)
   Genes: WP_029094542.1

93. Phosphatidylglycerol phosphate phosphatase (n-C18:1), EC 3.1.3.27
   H2O + Phosphatidylglycerophosphate (dioctadec-11-enoyl, n-C18:1) => Phosphatidylglycerol (dioctadec-11-enoyl, n-C18:1) + Phosphate  (cytosol)
   Genes: WP_029092961.1 or WP_084167078.1

94. Phosphatidylserine syntase (n-C18:1), EC 2.7.8.8
   CDP-1,2-dioctadec-11-enoylglycerol + L-Serine => CMP + H+ + Phosphatidylserine (dioctadec-11-enoyl, n-C18:1)  (cytosol)
   Genes: WP_029096093.1

95. Phosphatidylserine decarboxylase (n-C18:1), EC 4.1.1.65
   H+ + Phosphatidylserine (dioctadec-11-enoyl, n-C18:1) => CO2 + Phosphatidylethanolamine (dioctadec-11-enoyl, n-C18:1)  (cytosol)
   Genes: WP_029094293.1

96. Acylphosphatase (C18:1)
   H2O + Octadecanoyl-phosphate (n-C18:1) => 2 H+ + Octadecenoate (n-C18:1) + Phosphate  (cytosol)
   Genes: WP_029096023.1

97. 2-acyl-glycerophospho-ethanolamine acyltransferase (n-C18:1)
   2-Acyl-sn-glycero-3-phosphoethanolamine (n-C18:1) + ATP + Octadecenoate (n-C18:1) => AMP + Phosphatidylethanolamine (dioctadec-11-enoyl, n-C18:1) + Diphosphate  (cytosol)
   Genes: WP_029093975.1 or WP_029094385.1

98. 2-acyl-glycerophospho-glycerol acyltransferase (n-C18:1)
   2-Acyl-sn-glycero-3-phosphoglycerol (n-C18:1) + ATP + Octadecenoate (n-C18:1) => AMP + Phosphatidylglycerol (dioctadec-11-enoyl, n-C18:1) + Diphosphate  (cytosol)
   Genes: WP_029093975.1 or WP_029094385.1

99. Aldose reductase (acetol)
   Acetol + H+ + NADH => (R)-Propane-1,2-diol + NAD+  (cytosol)
   Genes: WP_029094943.1

100. Glycerophosphodiester phosphodiesterase (Glycerophosphocholine), EC 3.1.4.46
   Sn-Glycero-3-phosphocholine + H2O => Choline + Glycerol 3-phosphate + H+  (cytosol)
   Genes: WP_029093906.1 or WP_029096895.1

101. Glycerol-3-phosphate acyltransferase (C12:0), EC 2.3.1.15
   Dodecanoyl-ACP (n-C12:0ACP) + Glycerol 3-phosphate => 1-dodecanoyl-sn-glycerol 3-phosphate + Acyl carrier protein  (cytosol)
   Genes: WP_029096962.1 or (WP_029095374.1 and WP_029096962.1)

102. Glycerol-3-phosphate acyltransferase (C14:0), EC 2.3.1.15
   Glycerol 3-phosphate + Myristoyl-ACP (n-C14:0ACP) => 1-tetradecanoyl-sn-glycerol 3-phosphate + Acyl carrier protein  (cytosol)
   Genes: WP_029096962.1 or (WP_029095374.1 and WP_029096962.1)

103. Glycerol-3-phosphate acyltransferase (C14:1), EC 2.3.1.15
   Glycerol 3-phosphate + Cis-tetradec-7-enoyl-[acyl-carrier protein] (n-C14:1) => 1-tetradec-7-enoyl-sn-glycerol 3-phosphate + Acyl carrier protein  (cytosol)
   Genes: WP_029096962.1 or (WP_029095374.1 and WP_029096962.1)

104. Glycerol-3-phosphate acyltransferase (C16:0), EC 2.3.1.15
   Glycerol 3-phosphate + Palmitoyl-ACP (n-C16:0ACP) => 1-hexadecanoyl-sn-glycerol 3-phosphate + Acyl carrier protein  (cytosol)
   Genes: WP_029096962.1 or (WP_029095374.1 and WP_029096962.1)

105. Glycerol-3-phosphate acyltransferase (C16:1), EC 2.3.1.15
   Glycerol 3-phosphate + Cis-hexadec-9-enoyl-[acyl-carrier protein] (n-C16:1) => 1-hexadec-9-enoyl-sn-glycerol 3-phosphate + Acyl carrier protein  (cytosol)
   Genes: WP_029096962.1 or (WP_029095374.1 and WP_029096962.1)

106. Glycerol-3-phosphate acyltransferase (C18:0), EC 2.3.1.15
   Glycerol 3-phosphate + Octadecanoyl-ACP (n-C18:0ACP) => 1-octadecanoyl-sn-glycerol 3-phosphate + Acyl carrier protein  (cytosol)
   Genes: WP_029096962.1 or (WP_029095374.1 and WP_029096962.1)

107. Glycerol-3-phosphate acyltransferase (C18:1), EC 2.3.1.15
   Glycerol 3-phosphate + Cis-octadec-11-enoyl-[acyl-carrier protein] (n-C18:1) => 1-octadec-11-enoyl-sn-glycerol 3-phosphate + Acyl carrier protein  (cytosol)
   Genes: WP_029096962.1 or (WP_029095374.1 and WP_029096962.1)

108. Glycerol-3-phosphate dehydrogenase (NAD), EC 1.1.1.94
   Glycerol 3-phosphate + NAD+ <=> Dihydroxyacetone phosphate + H+ + NADH  (cytosol)
   Genes: WP_029094831.1

109. Glycerol-3-phosphate dehydrogenase (NADP), EC 1.1.1.94
   Dihydroxyacetone phosphate + H+ + NADPH => Glycerol 3-phosphate + NADP+  (cytosol)
   Genes: WP_029093242.1

110. Glycerophosphodiester phosphodiesterase (Glycerophosphocholine), EC 3.1.4.46
   Sn-Glycero-3-phosphocholine + H2O => Choline + Glycerol 3-phosphate + H+  (periplasm)
   Genes: WP_029093906.1

111. Glycerophosphodiester phosphodiesterase (Glycerophosphoserine), EC 3.1.4.46
   Glycerophosphoserine + H2O => Glycerol 3-phosphate + H+ + L-Serine  (cytosol)
   Genes: WP_029093906.1 or WP_029096895.1

112. Glycerophosphodiester phosphodiesterase (Glycerophosphoserine), EC 3.1.4.46
   Glycerophosphoserine + H2O => Glycerol 3-phosphate + H+ + L-Serine  (periplasm)
   Genes: WP_029093906.1

113. Glycerophosphodiester phosphodiesterase (Glycerophosphoinositol), EC 3.1.4.44
   Sn-Glycero-3-phospho-1-inositol + H2O => Glycerol 3-phosphate + H+ + Myo-Inositol  (cytosol)
   Genes: WP_029093906.1 or WP_029096895.1

114. Glycerophosphodiester phosphodiesterase (Glycerophosphoinositol), EC 3.1.4.44
   Sn-Glycero-3-phospho-1-inositol + H2O => Glycerol 3-phosphate + H+ + Myo-Inositol  (periplasm)
   Genes: WP_029093906.1

115. Lysophospholipase L2 (2-acylglycerophosphotidate, n-C12:0), EC 3.1.1.5
   2-dodecanoyl-sn-glycerol 3-phosphate + H2O => Dodecanoate (n-C12:0) + Glycerol 3-phosphate + 2 H+  (cytosol)
   Genes: WP_036015423.1

116. Lysophospholipase L2 (2-acylglycerophosphotidate, n-C14:0), EC 3.1.1.5
   2-tetradecanoyl-sn-glycerol 3-phosphate + H2O => Glycerol 3-phosphate + 2 H+ + Tetradecanoate (n-C14:0)  (cytosol)
   Genes: WP_036015423.1

Subsystem: Glycerophospholipid metabolism